MapMan bin: Amino acid metabolism > biosynthesis > shikimate family > phenylalanine and tyrosine > chorismate mutase
Species: Avicennia marina
Database: MapMan bin assignment (PLAZA 5.0)
Identifier: 4.1.5.2.1
Parent bin: Amino acid metabolism > biosynthesis > shikimate family > phenylalanine and tyrosine

Genes assigned to this bin (4):
MSTRG.25842, MSTRG.23909, MSTRG.15462, MSTRG.3343
